A KEGG organism pathway
Organism: Sphingobacterium cellulitidis (Prokaryotes > Bacteria > Bacteroidota > Sphingobacterium)
The steps and any description are KEGG's general ones. This genome's genes are matched to them by orthology.
Only part of this genome's gene assignments is listed here.

Genes:
  pnp (ACF3OC_01800): polyribonucleotide nucleotidyltransferase [K00962; EC 2.7.7.8]
  recA (ACF3OC_16050): recombination protein RecA [K03553]
  recG (ACF3OC_01170): ATP-dependent DNA helicase RecG [K03655; EC 5.6.2.4]

The pathway described above: Homologous recombination - Sphingobacterium cellulitidis
KEGG pathway scel03440
Class: Genetic Information Processing > Replication and repair

Homologous recombination (HR) is essential for the accurate repair of DNA double-strand breaks (DSBs), potentially lethal lesions. HR takes place in the late S-G2 phase of the cell cycle and involves the generation of a single-stranded region of DNA, followed by strand invasion, formation of a Holliday junction, DNA synthesis using the intact strand as a template, branch migration and resolution. It is investigated that RecA/Rad51 family proteins play a central role. The breast cancer susceptibility protein Brca2 and the RecQ helicase BLM (Bloom syndrome mutated) are tumor suppressors that maintain genome integrity, at least in part, through HR.
